Gut microbiome atlas model msp_1891: Transport
Organism: unclassified Blautia (metagenomic species pangenome msp_1891)
142 reactions.
The model file names no subsystems; reactions are grouped by the subsystem or pathway that their identifiers have in BiGG, VMH, KEGG or MetaCyc, so a group may be only a fragment of its pathway.

1. t_Cl
   Cl- [boundary] <-> Cl- [cytosol]

2. t_Sulfate
   Sulfate [boundary] <-> Sulfate [cytosol]

3. t_Cu2+
   Cu2+ [boundary] <-> Cu2+ [cytosol]

4. t_Mg
   Mg [boundary] <-> Mg [cytosol]

5. t_Ca2+
   Ca2+ [boundary] <-> Ca2+ [cytosol]

6. t_NH3
   NH3 [boundary] <-> NH3 [cytosol]

7. t_H2O
   H2O [boundary] <-> H2O [cytosol]

8. t_Biomass
   Biomass [boundary] <-> Biomass [cytosol]

9. t_Butyrate
   Butyrate [boundary] <-> Butyrate [cytosol]

10. t_D-Lactate
   D-Lactate [boundary] <-> D-Lactate [cytosol]

11. t_Ethanol
   Ethanol [boundary] <-> Ethanol [cytosol]

12. t_Formate
   Formate [boundary] <-> Formate [cytosol]

13. t_Nitrite
   Nitrite [boundary] <-> Nitrite [cytosol]

14. t_Phosphate
   Phosphate [boundary] <-> Phosphate [cytosol]

15. t_Propionate
   Propionate [boundary] <-> Propionate [cytosol]

16. t_O2
   O2 [boundary] <-> O2 [cytosol]

17. t_D-Glucose
   D-Glucose [boundary] <-> D-Glucose [cytosol]

18. t_CO2
   CO2 [boundary] <-> CO2 [cytosol]

19. t_Acetate
   Acetate [boundary] <-> Acetate [cytosol]

20. t_Succinate
   Succinate [boundary] <-> Succinate [cytosol]

21. t_(S,S)-2,3-Butanediol
   (S,S)-2,3-Butanediol [boundary] <-> (S,S)-2,3-Butanediol [cytosol]

22. t_H2S
   H2S [boundary] <-> H2S [cytosol]

23. t_Fe2
   Fe2+ [boundary] <-> Fe2+ [cytosol]

24. t_fe3
   fe3 [boundary] <-> fe3 [cytosol]

25. t_Acetaldehyde
   Acetaldehyde [boundary] <-> Acetaldehyde [cytosol]

26. t_Adenosine
   Adenosine [boundary] <-> Adenosine [cytosol]

27. t_AMP
   AMP [boundary] <-> AMP [cytosol]

28. t_BIOT
   BIOT [boundary] <-> BIOT [cytosol]

29. t_Choline
   Choline [boundary] <-> Choline [cytosol]

30. t_Cytidine
   Cytidine [boundary] <-> Cytidine [cytosol]

31. t_Cytosine
   Cytosine [boundary] <-> Cytosine [cytosol]

32. t_DAlanine
   D-Alanine [boundary] <-> D-Alanine [cytosol]

33. t_Deoxyguanosine
   Deoxyguanosine [boundary] <-> Deoxyguanosine [cytosol]

34. t_Deoxyuridine
   Deoxyuridine [boundary] <-> Deoxyuridine [cytosol]

35. t_DRibose
   D-Ribose [boundary] <-> D-Ribose [cytosol]

36. t_Glycerol
   Glycerol [boundary] <-> Glycerol [cytosol]

37. t_GSH
   GSH [boundary] <-> GSH [cytosol]

38. t_Guanine
   Guanine [boundary] <-> Guanine [cytosol]

39. t_H2S2O3
   H2S2O3 [boundary] <-> H2S2O3 [cytosol]

40. t_Heme
   Heme [boundary] <-> Heme [cytosol]

41. t_Homocysteine
   Homocysteine [boundary] <-> Homocysteine [cytosol]

42. t_HYXN
   HYXN [boundary] <-> HYXN [cytosol]

43. t_Inosine
   Inosine [boundary] <-> Inosine [cytosol]

44. t_LACT
   LACT [boundary] <-> LACT [cytosol]

45. t_LAlanine
   L-Alanine [boundary] <-> L-Alanine [cytosol]

46. t_LArabinose
   L-Arabinose [boundary] <-> L-Arabinose [cytosol]

47. t_LArginine
   L-Arginine [boundary] <-> L-Arginine [cytosol]

48. t_LAsparagine
   L-Asparagine [boundary] <-> L-Asparagine [cytosol]

49. t_LAspartate
   L-Aspartate [boundary] <-> L-Aspartate [cytosol]

50. t_LCysteine
   L-Cysteine [boundary] <-> L-Cysteine [cytosol]

51. t_LGlutamate
   L-Glutamate [boundary] <-> L-Glutamate [cytosol]

52. t_LGlutamine
   L-Glutamine [boundary] <-> L-Glutamine [cytosol]

53. t_LHistidine
   L-Histidine [boundary] <-> L-Histidine [cytosol]

54. t_LInositol
   L-Inositol [boundary] <-> L-Inositol [cytosol]

55. t_LIsoleucine
   L-Isoleucine [boundary] <-> L-Isoleucine [cytosol]

56. t_LLeucine
   L-Leucine [boundary] <-> L-Leucine [cytosol]

57. t_LLysine
   L-Lysine [boundary] <-> L-Lysine [cytosol]

58. t_LMethionine
   L-Methionine [boundary] <-> L-Methionine [cytosol]

59. t_LPhenylalanine
   L-Phenylalanine [boundary] <-> L-Phenylalanine [cytosol]

60. t_LThreonine
   L-Threonine [boundary] <-> L-Threonine [cytosol]

61. t_LTryptophan
   L-Tryptophan [boundary] <-> L-Tryptophan [cytosol]

62. t_LTyrosine
   L-Tyrosine [boundary] <-> L-Tyrosine [cytosol]

63. t_LValine
   L-Valine [boundary] <-> L-Valine [cytosol]

64. t_Maltose
   Maltose [boundary] <-> Maltose [cytosol]

65. t_Niacin
   Niacin [boundary] <-> Niacin [cytosol]

66. t_Ornithine
   Ornithine [boundary] <-> Ornithine [cytosol]

67. t_PPi
   PPi [boundary] <-> PPi [cytosol]

68. t_Pyridoxol
   Pyridoxol [boundary] <-> Pyridoxol [cytosol]

69. t_XAN
   XAN [boundary] <-> XAN [cytosol]

70. t_5Deoxyadenosine
   5'-Deoxyadenosine [boundary] <-> 5'-Deoxyadenosine [cytosol]

71. t_Acetoacetate
   Acetoacetate [boundary] <-> Acetoacetate [cytosol]

72. t_Citrate
   Citrate [boundary] <-> Citrate [cytosol]

73. t_CysGly
   Cys-Gly [boundary] <-> Cys-Gly [cytosol]

74. t_Dulcose
   Dulcose [boundary] <-> Dulcose [cytosol]

75. t_Glycine
   Glycine [boundary] <-> Glycine [cytosol]

76. t_Glycolaldehyde
   Glycolaldehyde [boundary] <-> Glycolaldehyde [cytosol]

77. t_LProline
   L-Proline [boundary] <-> L-Proline [cytosol]

78. t_Methanol
   Methanol [boundary] <-> Methanol [cytosol]

79. t_NAcetylDglucosamine
   N-Acetyl-D-glucosamine [boundary] <-> N-Acetyl-D-glucosamine [cytosol]

80. t_PM
   PM [boundary] <-> PM [cytosol]

81. t_Putrescine
   Putrescine [boundary] <-> Putrescine [cytosol]

82. t_Pyridoxal
   Pyridoxal [boundary] <-> Pyridoxal [cytosol]

83. t_Riboflavin
   Riboflavin [boundary] <-> Riboflavin [cytosol]

84. t_Salicin
   Salicin [boundary] <-> Salicin [cytosol]

85. t_Sorbitol
   Sorbitol [boundary] <-> Sorbitol [cytosol]

86. t_Spermidine
   Spermidine [boundary] <-> Spermidine [cytosol]

87. t_Sucrose
   Sucrose [boundary] <-> Sucrose [cytosol]

88. t_Taurine
   Taurine [boundary] <-> Taurine [cytosol]

89. t_Thiamin
   Thiamin [boundary] <-> Thiamin [cytosol]

90. t_Thymidine
   Thymidine [boundary] <-> Thymidine [cytosol]

91. t_Thyminose
   Thyminose [boundary] <-> Thyminose [cytosol]

92. t_TRHL
   TRHL [boundary] <-> TRHL [cytosol]

93. t_Tryptamine
   Tryptamine [boundary] <-> Tryptamine [cytosol]

94. t_Tyramine
   Tyramine [boundary] <-> Tyramine [cytosol]

95. t_Uracil
   Uracil [boundary] <-> Uracil [cytosol]

96. t_Uridine
   Uridine [boundary] <-> Uridine [cytosol]

97. t_Ursin
   Ursin [boundary] <-> Ursin [cytosol]

98. t_Mn2+
   Mn2+ [boundary] <-> Mn2+ [cytosol]

99. t_Fumarate
   Fumarate [boundary] <-> Fumarate [cytosol]

100. t_Adenine
   Adenine [boundary] <-> Adenine [cytosol]

101. t_Nicotinamide
   Nicotinamide [boundary] <-> Nicotinamide [cytosol]

102. t_Co2+
   Co2+ [boundary] <-> Co2+ [cytosol]

103. t_D-Glutamate
   D-Glutamate [boundary] <-> D-Glutamate [cytosol]

104. t_Chorismate
   Chorismate [boundary] <-> Chorismate [cytosol]

105. t_Folate
   Folate [boundary] <-> Folate [cytosol]

106. t_Siroheme
   Siroheme [boundary] <-> Siroheme [cytosol]

107. t_Menaquinone 7
   Menaquinone 7 [boundary] <-> Menaquinone 7 [cytosol]

108. NADH dehydrogenase (menaquinone-7 & 4 protons) (rxn13727), EC 1.6.5.3
   NADH [cytosol] + 5 H+ [cytosol] + Menaquinone 7 [cytosol] -> NAD [cytosol] + mql7 [cytosol] + 4 H+ [extracellularC]

109. NADH dehydrogenase (Menaquinone 7 & 2 protons) (rxn12665)
   NADH [cytosol] + 3 H+ [cytosol] + Menaquinone 7 [cytosol] -> NAD [cytosol] + mql7 [cytosol] + 2 H+ [extracellularC]

110. t_2-Demethylmenaquinone 8
   2-Demethylmenaquinone 8 [boundary] <-> 2-Demethylmenaquinone 8 [cytosol]

111. NADH dehydrogenase (demethylmenaquinone-8 & 3 protons) (periplasm) (rxn08974), EC 1.6.5.3
   NADH [cytosol] + 2-Demethylmenaquinone 8 [cytosol] + H+ [extracellularC] -> NAD [cytosol] + 2-Demethylmenaquinol 8 [cytosol]

112. NADH dehydrogenase (demethylmenaquinone-8 & 2.8 protons) (rxn10124), EC 1.6.5.3
   NADH [cytosol] + 3.8 H+ [cytosol] + 2-Demethylmenaquinone 8 [cytosol] -> NAD [cytosol] + 2-Demethylmenaquinol 8 [cytosol] + 2.8 H+ [extracellularC]

113. t_Menaquinone 8
   Menaquinone 8 [boundary] <-> Menaquinone 8 [cytosol]

114. NADH dehydrogenase (menaquinone-8 & 3 protons) (periplasm) (rxn08973), EC 1.6.5.3
   NADH [cytosol] + 4 H+ [cytosol] + Menaquinone 8 [cytosol] -> NAD [cytosol] + Menaquinol 8 [cytosol] + 3 H+ [extracellularC]

115. NADH dehydrogenase (menaquinone-8 & 2 protons) (rxn10123), EC 1.6.5.3
   NADH [cytosol] + 3 H+ [cytosol] + Menaquinone 8 [cytosol] -> NAD [cytosol] + Menaquinol 8 [cytosol] + 2 H+ [extracellularC]

116. t_Ubiquinone-8
   Ubiquinone-8 [boundary] <-> Ubiquinone-8 [cytosol]

117. t_2-Oxobutyrate
   2-Oxobutyrate [boundary] <-> 2-Oxobutyrate [cytosol]

118. t_3MOP
   3MOP [boundary] <-> 3MOP [cytosol]

119. t_Glycerol-3-phosphate
   Glycerol-3-phosphate [boundary] <-> Glycerol-3-phosphate [cytosol]

120. t_H+
   H+ [boundary] <-> H+ [cytosol]

121. t_Nicotinamide ribonucleotide
   Nicotinamide ribonucleotide [boundary] <-> Nicotinamide ribonucleotide [cytosol]

122. t_PAN
   PAN [boundary] <-> PAN [cytosol]

123. t_Pyridoxal phosphate
   Pyridoxal phosphate [boundary] <-> Pyridoxal phosphate [cytosol]

124. t_Zn2+
   Zn2+ [boundary] <-> Zn2+ [cytosol]

125. t_1,2-Diacyl-sn-glycerol dioctadecanoyl
   1,2-Diacyl-sn-glycerol dioctadecanoyl [boundary] <-> 1,2-Diacyl-sn-glycerol dioctadecanoyl [cytosol]

126. t_meso-2,6-Diaminopimelate
   meso-2,6-Diaminopimelate [boundary] <-> meso-2,6-Diaminopimelate [cytosol]

127. t_L-Serine
   L-Serine [boundary] <-> L-Serine [cytosol]

128. t_D-Fructose
   D-Fructose [boundary] <-> D-Fructose [cytosol]

129. t_D-Mannose
   D-Mannose [boundary] <-> D-Mannose [cytosol]

130. t_beta D-Galactose
   beta D-Galactose [boundary] <-> beta D-Galactose [cytosol]

131. t_L-Fucose
   L-Fucose [boundary] <-> L-Fucose [cytosol]

132. t_Starch
   Starch [boundary] <-> Starch [cytosol]

133. t_Melibiose
   Melibiose [boundary] <-> Melibiose [cytosol]

134. t_Raffinose_Melitose
   Melitose [boundary] <-> Melitose [cytosol]

135. t_Isovaleric_acid
   Isovaleric acid [boundary] <-> Isovaleric acid [cytosol]

136. t_H2O2
   H2O2 [boundary] <-> H2O2 [cytosol]

137. NADH dehydrogenase (ubiquinone-8 & 3 protons) (periplasm) (rxn08972), EC 1.6.5.3
   NADH [cytosol] + 4 H+ [cytosol] + Ubiquinone-8 [cytosol] -> NAD [cytosol] + Ubiquinol-8 [cytosol] + 3 H+ [extracellularC]

138. NADH:ubiquinone oxidoreductase (rxn06111), EC 1.6.5.3, 1.6.99.3
   QH2 [cytosol] -> Q [cytosol] + 2 H+ [extracellularC]

139. NADH dehydrogenase (ubiquinone-8 & 4 protons) (rxn13726), EC 1.6.5.3
   NADH [cytosol] + 5 H+ [cytosol] + Ubiquinone-8 [cytosol] -> NAD [cytosol] + Ubiquinol-8 [cytosol] + 4 H+ [extracellularC]

140. NADH dehydrogenase (methylmenaquinone-7 & 4 protons) (rxn13729), EC 1.6.5.3
   NADH [cytosol] + 5 H+ [cytosol] + methylmenaquinone 7 [cytosol] -> NAD [cytosol] + methymenaquinol 7 [cytosol] + 4 H+ [extracellularC]

141. NADH dehydrogenase (ubiquinone-8 & 3.5 protons) (rxn10122), EC 1.6.5.3
   NADH [cytosol] + 4.5 H+ [cytosol] + Ubiquinone-8 [cytosol] -> NAD [cytosol] + Ubiquinol-8 [cytosol] + 3.5 H+ [extracellularC]

142. t_Sulfite
   Sulfite [boundary] <-> Sulfite [cytosol]